Carbohydrate-active enzymes of one genome, by CAZy family (locus or protein name [GenBank protein]).
Glycoside Hydrolases (GH) in 35 proteins; GlycosylTransferases (GT) in 27 proteins; Carbohydrate Esterases (CE) in 8 proteins; Carbohydrate-Binding Modules (CBM) in 13 proteins

GH1 (3): GYMC61_2667 [ACX79255.1]; GYMC61_0345 [ACX77028.1]; GYMC61_3481 [ACX80029.1]
GH2 (1): GYMC61_0534 [ACX77216.1]
GH4 (1): GYMC61_3310 [ACX79862.1]
GH10 (2): GYMC61_2710 [ACX79292.1]; GYMC61_2695 [ACX79279.1]
GH13 (4): GYMC61_3273 [ACX79827.1]; GYMC61_2553 [ACX79146.1]; GYMC61_1406 [ACX78047.1]; GYMC61_1514 [ACX78152.1]
GH23 (1): GYMC61_1627 [ACX78260.1]
GH27 (1): GYMC61_2733 [ACX79315.1]
GH32 (1): GYMC61_3506 [ACX80052.1]
GH36 (1): GYMC61_0528 [ACX77210.1]
GH38 (1): GYMC61_2236 [ACX78848.1]
GH39 (1): GYMC61_2705 [ACX79287.1]
GH42 (1): GYMC61_0530 [ACX77212.1]
GH43 (2): GYMC61_2728 [ACX79310.1]; GYMC61_2732 [ACX79314.1]
GH51 (2): GYMC61_2725 [ACX79307.1]; GYMC61_2727 [ACX79309.1]
GH52 (1): GYMC61_2711 [ACX79293.1]
GH67 (1): GYMC61_2706 [ACX79288.1]
GH127 (1): GYMC61_2720 [ACX79302.1]
GH130 (1): GYMC61_3362 [ACX79911.1]
GH170 (1): GYMC61_2811 [ACX79390.1]
GH176 (1): GYMC61_1726 [ACX78353.1]
GT2 (9): GYMC61_1815 [ACX78439.1]; GYMC61_2344 [ACX78948.1]; GYMC61_0837 [ACX77505.1]; GYMC61_2190 [ACX78802.1]; GYMC61_2876 [ACX79451.1]; GYMC61_3180 [ACX79735.1]; GYMC61_3216 [ACX79770.1]; GYMC61_3217 [ACX79771.1]; GYMC61_3495 [ACX80043.1]
GT4 (7): GYMC61_0498 [ACX77180.1]; GYMC61_3248 [ACX79802.1]; GYMC61_1240 [ACX77891.1]; GYMC61_1640 [ACX78273.1]; GYMC61_1638 [ACX78271.1]; GYMC61_3250 [ACX79804.1]; GYMC61_1643 [ACX78276.1]
GT5 (1): GYMC61_0561 [ACX77240.1]
GT8 (1): GYMC61_1329 [ACX77975.1]
GT28 (2): GYMC61_1083 [ACX77745.1]; GYMC61_1080 [ACX77742.1]
GT35 (1): GYMC61_0562 [ACX77241.1]
GT51 (3): GYMC61_0712 [ACX77383.1]; GYMC61_3462 [ACX80010.1]; GYMC61_0511 [ACX77193.1]
GT108 (2): GYMC61_3363 [ACX79912.1]; GYMC61_3356 [ACX79905.1]
GTnc (1): GYMC61_3209 [ACX79764.1]
CE4 (5): GYMC61_0147 [ACX76847.1]; GYMC61_1306 [ACX77953.1]; GYMC61_2055 [ACX78671.1]; GYMC61_1081 [ACX77743.1]; GYMC61_2712 [ACX79294.1]
CE9 (1): GYMC61_0404 [ACX77086.1]
CE12 (1): GYMC61_2824 (fragment) [ACX79401.1]
CE14 (1): GYMC61_0497 [ACX77179.1]
CBM34+GH13 (1): GYMC61_1510 [ACX78148.1]
CBM34+GH13+CBM20 (1): GYMC61_3272 [ACX79826.1]
CBM48+GH13 (1): GYMC61_0558 [ACX77237.1]
CBM50 (3): GYMC61_1776 [ACX78403.1]; GYMC61_2132 [ACX78748.1]; GYMC61_3372 [ACX79921.1]
CBM50+CBM50+CBM50 (1): GYMC61_2097 [ACX78713.1]
CBM50+CBM50+CBM50+GH18 (1): GYMC61_0223 [ACX76921.1]
CBM50+CBM50+GH18 (2): GYMC61_0014 [ACX76714.1]; GYMC61_2901 [ACX79475.1]
CBM68+CBM48+GH13 (1): GYMC61_0681 [ACX77357.1]

Together, these records describe Geobacillus sp. Y412MC61.